# Cyanoamino acid metabolism - Pectobacterium polonicum
KEGG pathway ppoo00460
Organism: Pectobacterium polonicum (Prokaryotes > Bacteria > Enterobacteria > Pectobacterium)
Derived from the reference map by orthology, which does not show that the pathway is active here.
Only part of this genome's gene assignments is listed here.
Class: Metabolism > Metabolism of other amino acids

[Reactions]
L-Aspartate => L-Asparagine. ATP + L-Aspartate + Ammonia <=> AMP + Diphosphate + L-Asparagine (R00483, EC 6.3.1.1). Catalysed by aspartate--ammonia ligase: asnA (LW347_21605).
L-Asparagine => L-Aspartate. L-Asparagine + H2O <=> L-Aspartate + Ammonia (R00485, EC 3.5.1.1). Catalysed by L-asparaginase: LW347_05620, ansA (LW347_10295); L-asparaginase / beta-aspartyl-peptidase: LW347_20940.
3-Cyano-L-alanine => gamma-Glutamyl-beta-cyanoalanine. 3-Cyano-L-alanine + L-Glutamate <=> gamma-Glutamyl-beta-cyanoalanine + H2O (R03970, EC 2.3.2.2). Catalysed by gamma-glutamyltranspeptidase / glutathione hydrolase: ggt (LW347_00400).
3-Aminopropiononitrile => gamma-Glutamyl-beta-aminopropiononitrile. 3-Aminopropiononitrile + L-Glutamate <=> gamma-Glutamyl-beta-aminopropiononitrile + H2O (R03971, EC 2.3.2.2). Catalysed by gamma-glutamyltranspeptidase / glutathione hydrolase: ggt.
Dhurrin => (S)-4-Hydroxymandelonitrile. Dhurrin + H2O <=> (S)-4-Hydroxymandelonitrile + beta-D-Glucose (R10035, EC 3.2.1.21). Catalysed by beta-glucosidase: bglX (LW347_08285).
Glycine <=> L-Serine. 5,10-Methylenetetrahydrofolate + Glycine + H2O <=> Tetrahydrofolate + L-Serine (R00945, EC 2.1.2.1). Catalysed by glycine hydroxymethyltransferase: LW347_15480, LW347_19525.
Prunasin => Mandelonitrile. Prunasin + H2O <=> Mandelonitrile + D-Glucose (R02558, EC 3.2.1.21). Catalysed by beta-glucosidase: bglX.
Amygdalin => Prunasin. Prunasin + D-Glucose <=> Amygdalin + H2O (R02985, EC 3.2.1.21). Catalysed by beta-glucosidase: bglX.
Lotaustralin => (2R)-2-Hydroxy-2-methylbutanenitrile. Lotaustralin + H2O <=> (2R)-2-Hydroxy-2-methylbutanenitrile + beta-D-Glucose (R10039, EC 3.2.1.21). Catalysed by beta-glucosidase: bglX.
Linamarin => Acetone cyanohydrin. Linamarin + H2O <=> Acetone cyanohydrin + beta-D-Glucose (R10040, EC 3.2.1.21). Catalysed by beta-glucosidase: bglX.
